Organism: Sequoiadendron giganteum
Source: MapMan bin assignment (PLAZA 5.0)

Genes assigned to this bin (3):
- SEGI_03174
- SEGI_00284
- SEGI_08655

MapMan bin: Multi-process regulation > circadian clock system > time-of-day-dependent expressed repressor (PRR)
Identifier: 27.1.4
Parent bin: Multi-process regulation > circadian clock system
